Organism: Paractinoplanes brasiliensis. Proteins placed by automatic annotation (unreviewed entries).

Sub-pathway: formate from pyruvate
Step 1 of 1: formate C-acetyltransferase (EC 2.3.1.54). Genes: C8E87_0324 (A0A4R6JM08)
  formate + acetyl-CoA = pyruvate + CoA [RHEA:11844]

Pathway: pyruvate fermentation (fermentation) in Paractinoplanes brasiliensis.
